Threonine biosynthesis in Tissierella Yu-01

Genome GCF_029537395.1 (Tissierellia); 2 of 3 orthologous groups present.

- ThrB, Homoserine kinase (COG0083; EC 2.7.1.39): P3962_RS11915 (WP_277719670.1, 296 aa)
- ThrC, Threonine synthase (COG0498; EC 4.2.3.1): P3962_RS11910 (WP_277719669.1, 493 aa)
Not found in this genome: SrkA (COG2334)
